Organism: Salicibibacter cibarius. Proteins placed by automatic annotation (unreviewed entries).

Sub-pathway: protein N(6)-(lipoyl)lysine from lipoate
Step 1 of 2: lipoate--protein ligase (EC 6.3.1.20). Genes: HUG15_08015 (A0A7T6Z2J3)
  L-lysyl-[lipoyl-carrier protein] + (R)-lipoate + ATP = N(6)-[(R)-lipoyl]-L-lysyl-[lipoyl-carrier protein] + AMP + diphosphate + H(+) [RHEA:49288]

Pathway: protein lipoylation via exogenous pathway (protein modification) in Salicibibacter cibarius.
